Peptidoglycan biosynthesis in Mycolicibacterium neoaurum VKM Ac-1815D

Class: Cell wall biogenesis. Proteins placed by automatic annotation (unreviewed entries).

Member: D-alanine--D-alanine ligase (EC 6.3.2.4). Genes: ddl (D174_10740, V5XBI4)
  2 D-alanine + ATP = D-alanyl-D-alanine + ADP + phosphate + H(+) [RHEA:11224]
Member: UDP-N-acetylmuramate dehydrogenase (EC 1.3.1.98). Genes: murB (D174_05370, V5X7T9)
  UDP-N-acetyl-alpha-D-muramate + NADP(+) = UDP-N-acetyl-3-O-(1-carboxyvinyl)-alpha-D-glucosamine + NADPH + H(+) [RHEA:12248]
Member: UDP-N-acetylmuramoyl-L-alanine--D-glutamate ligase (EC 6.3.2.9). Genes: murD (D174_13165, V5XIR6)
  UDP-N-acetyl-alpha-D-muramoyl-L-alanine + D-glutamate + ATP = UDP-N-acetyl-alpha-D-muramoyl-L-alanyl-D-glutamate + ADP + phosphate + H(+) [RHEA:16429]
Member: UDP-N-acetylglucosamine 1-carboxyvinyltransferase (EC 2.5.1.7). Genes: murA (D174_20160, V5XFC6)
  phosphoenolpyruvate + UDP-N-acetyl-alpha-D-glucosamine = UDP-N-acetyl-3-O-(1-carboxyvinyl)-alpha-D-glucosamine + phosphate [RHEA:18681]
Member: UDP-N-acetylmuramate--L-alanine ligase (EC 6.3.2.8). Genes: murC (D174_17775, V5XE53)
  UDP-N-acetyl-alpha-D-muramate + L-alanine + ATP = UDP-N-acetyl-alpha-D-muramoyl-L-alanine + ADP + phosphate + H(+) [RHEA:23372]
Member: UDP-N-acetylmuramoyl-L-alanyl-D-glutamate--2,6-diaminopimelate ligase (EC 6.3.2.13). Genes: murE (D174_17800, V5XE58)
  UDP-N-acetyl-alpha-D-muramoyl-L-alanyl-D-glutamate + meso-2,6-diaminopimelate + ATP = UDP-N-acetyl-alpha-D-muramoyl-L-alanyl-gamma-D-glutamyl-meso-2,6-diaminopimelate + ADP + phosphate + H(+) [RHEA:23676]
Member: peptidoglycan glycosyltransferase (EC 2.4.99.28). Genes: D174_17785 (V5XFV9)
  [GlcNAc-(1->4)-Mur2Ac(oyl-L-Ala-gamma-D-Glu-L-Lys-D-Ala-D-Ala)](n)-di-trans,octa-cis-undecaprenyl diphosphate + beta-D-GlcNAc-(1->4)-Mur2Ac(oyl-L-Ala-gamma-D-Glu-L-Lys-D-Ala-D-Ala)-di-trans,octa-cis-undecaprenyl diphosphate = [GlcNAc-(1->4)-Mur2Ac(oyl-L-Ala-gamma-D-Glu-L-Lys-D-Ala-D-Ala)](n+1)-di-trans,octa-cis-undecaprenyl diphosphate + di-trans,octa-cis-undecaprenyl diphosphate + H(+) [RHEA:23708]
Member: UDP-N-acetylmuramoyl-tripeptide--D-alanyl-D-alanine ligase (EC 6.3.2.10). Genes: murF (D174_17795, V5XF29)
  D-alanyl-D-alanine + UDP-N-acetyl-alpha-D-muramoyl-L-alanyl-gamma-D-glutamyl-meso-2,6-diaminopimelate + ATP = UDP-N-acetyl-alpha-D-muramoyl-L-alanyl-gamma-D-glutamyl-meso-2,6-diaminopimeloyl-D-alanyl-D-alanine + ADP + phosphate + H(+) [RHEA:28374]
Member: phospho-N-acetylmuramoyl-pentapeptide-transferase (EC 2.7.8.13). Genes: mraY (D174_17790, V5XCX8)
  UDP-N-acetyl-alpha-D-muramoyl-L-alanyl-gamma-D-glutamyl-meso-2,6-diaminopimeloyl-D-alanyl-D-alanine + di-trans,octa-cis-undecaprenyl phosphate = di-trans,octa-cis-undecaprenyl diphospho-N-acetyl-alpha-D-muramoyl-L-alanyl-D-glutamyl-meso-2,6-diaminopimeloyl-D-alanyl-D-alanine + UMP [RHEA:28386]
Member: undecaprenyldiphospho-muramoylpentapeptide beta-N-acetylglucosaminyltransferase (EC 2.4.1.227). Genes: murG (D174_17780, V5XEP8)
  di-trans,octa-cis-undecaprenyl diphospho-N-acetyl-alpha-D-muramoyl-L-alanyl-D-glutamyl-meso-2,6-diaminopimeloyl-D-alanyl-D-alanine + UDP-N-acetyl-alpha-D-glucosamine = di-trans,octa-cis-undecaprenyl diphospho-[N-acetyl-alpha-D-glucosaminyl-(1->4)]-N-acetyl-alpha-D-muramoyl-L-alanyl-D-glutamyl-meso-2,6-diaminopimeloyl-D-alanyl-D-alanine + UDP + H(+) [RHEA:31227]
Member: lipid II isoglutaminyl synthase (glutamine-hydrolyzing) (EC 6.3.5.13); glutaminase (EC 3.5.1.2). Genes: gatD (D174_25695, V5XJ07)
  beta-D-GlcNAc-(1->4)-Mur2Ac(oyl-L-Ala-gamma-D-Glu-L-Lys-D-Ala-D-Ala)-di-trans,octa-cis-undecaprenyl diphosphate + L-glutamine + ATP + H2O = beta-D-GlcNAc-(1->4)-Mur2Ac(oyl-L-Ala-D-isoglutaminyl-L-Lys-D-Ala-D-Ala)-di-trans,octa-cis-undecaprenyl diphosphate + L-glutamate + ADP + phosphate + H(+) [RHEA:57928]
  L-glutamine + H2O = L-glutamate + NH4(+) [RHEA:15889]
Member: lipid II isoglutaminyl synthase (glutamine-hydrolyzing) (EC 6.3.5.13). Genes: murT (D174_25690, V5XH18)
  beta-D-GlcNAc-(1->4)-Mur2Ac(oyl-L-Ala-gamma-D-Glu-L-Lys-D-Ala-D-Ala)-di-trans,octa-cis-undecaprenyl diphosphate + L-glutamine + ATP + H2O = beta-D-GlcNAc-(1->4)-Mur2Ac(oyl-L-Ala-D-isoglutaminyl-L-Lys-D-Ala-D-Ala)-di-trans,octa-cis-undecaprenyl diphosphate + L-glutamate + ADP + phosphate + H(+) [RHEA:57928]
  beta-D-GlcNAc-(1->4)-Mur2Ac(oyl-L-Ala-gamma-D-O-P-Glu-L-Lys-D-Ala-D-Ala)-di-trans,octa-cis-undecaprenyl diphosphate + NH4(+) = beta-D-GlcNAc-(1->4)-Mur2Ac(oyl-L-Ala-D-isoglutaminyl-L-Lys-D-Ala-D-Ala)-di-trans,octa-cis-undecaprenyl diphosphate + phosphate + H(+) [RHEA:57932]
  beta-D-GlcNAc-(1->4)-Mur2Ac(oyl-L-Ala-gamma-D-Glu-L-Lys-D-Ala-D-Ala)-di-trans,octa-cis-undecaprenyl diphosphate + ATP = beta-D-GlcNAc-(1->4)-Mur2Ac(oyl-L-Ala-gamma-D-O-P-Glu-L-Lys-D-Ala-D-Ala)-di-trans,octa-cis-undecaprenyl diphosphate + ADP [RHEA:59488]
Other members. Genes: D174_01435 (V5X4E2), D174_05375 (V5X8D8), D174_10820 (V5XAN6), D174_15420 (V5XEP5), D174_19790 (V5XGY8)
